# D-Amino acid metabolism - Enterobacter chengduensis
KEGG pathway echg00470
Organism: Enterobacter chengduensis (Prokaryotes > Bacteria > Enterobacteria > Enterobacter)
Derived from the reference map by orthology, which does not show that the pathway is active here.
Class: Metabolism > Metabolism of other amino acids

[Reactions]
L-Arginine <=> D-Arginine (R00567, EC 5.1.1.10). Catalysed by amino-acid racemase: FY206_19885.
L-Alanine <=> D-Alanine (R00401, EC 5.1.1.1). Catalysed by alanine racemase: alr (FY206_01615), dadX (FY206_14450).
D-Alanine => D-Alanyl-D-alanine. ATP + 2 D-Alanine <=> ADP + Orthophosphate + D-Alanyl-D-alanine (R01150, EC 6.3.2.4). Catalysed by D-alanine-D-alanine ligase: FY206_04305, ddlA (FY206_05980).
D-Alanine => O-D-Alanyl-poly(ribitol phosphate). ATP + D-Alanine + Poly(ribitol phosphate) <=> AMP + Diphosphate + O-D-Alanyl-poly(ribitol phosphate) (R02718, EC 6.1.1.13). Catalysed by D-alanine--poly(phosphoribitol) ligase subunit 1: FY206_09135; D-alanine--poly(phosphoribitol) ligase subunit 2: FY206_09130.
L-Glutamine <=> D-Glutamine (R00579, EC 5.1.1.10). Catalysed by amino-acid racemase: FY206_19885.
D-Glutamine => D-Glutamate. D-Glutamine + H2O <=> D-Glutamate + Ammonia (R01579, EC 3.5.1.2). Catalysed by glutaminase: glsB (FY206_12420).
D-Glutamate => UDP-N-acetylmuramoyl-L-alanyl-D-glutamate. ATP + UDP-N-acetylmuramoyl-L-alanine + D-Glutamate <=> ADP + Orthophosphate + UDP-N-acetylmuramoyl-L-alanyl-D-glutamate (R02783, EC 6.3.2.9). Catalysed by UDP-N-acetylmuramoylalanine--D-glutamate ligase: murD (FY206_04285).
N-Acetyl-D-glutamate <=> N-Acetyl-L-glutamate (R13097, EC 5.1.1.25). Catalysed by L-Ala-D/L-Glu epimerase / N-acetyl-D-glutamate racemase: FY206_13410.
L-Glutamate <=> D-Glutamate (R00260, EC 5.1.1.3). Catalysed by glutamate racemase: murI (FY206_23805).
L-Serine <=> D-Serine (R00589, EC 5.1.1.10). Catalysed by amino-acid racemase: FY206_19885.
D-Serine <=> Pyruvate. D-Serine <=> Pyruvate + Ammonia (R00221, EC 4.3.1.18). Catalysed by D-serine dehydratase: dsdA (FY206_00110).
L-Ornithine <=> D-Ornithine (R00672, EC 5.1.1.10). Catalysed by amino-acid racemase: FY206_19885.
D-Phenylalanine => Phenylpyruvate. D-Phenylalanine + H2O + Quinone <=> Phenylpyruvate + Ammonia + Hydroquinone (R01374, EC 1.4.5.1). Catalysed by D-amino-acid dehydrogenase: FY206_14455.
L-Cysteine <=> D-Cysteine (R00903, EC 5.1.1.10). Catalysed by amino-acid racemase: FY206_19885.
D-Cysteine => Pyruvate. D-Cysteine + H2O <=> Hydrogen sulfide + Ammonia + Pyruvate (R01874, EC 4.4.1.15). Catalysed by D-cysteine desulfhydrase: dcyD (FY206_15540).
LL-2,6-Diaminoheptanedioate <=> meso-2,6-Diaminoheptanedioate (R02735, EC 5.1.1.7). Catalysed by diaminopimelate epimerase: dapF (FY206_23565).
meso-2,6-Diaminoheptanedioate => L-Lysine. meso-2,6-Diaminoheptanedioate <=> L-Lysine + CO2 (R00451, EC 4.1.1.20). Catalysed by diaminopimelate decarboxylase: lysA (FY206_19875).
L-Lysine <=> D-Lysine (R00460, EC 5.1.1.10). Catalysed by amino-acid racemase: FY206_19885.
